Cysteine Metabolism in Dyella thiooxydans ATSB10
Subsystem of EMBL GEMs Dyella thiooxydans ATSB10, a genome-scale metabolic model of Dyella thiooxydans ATSB10. It holds 12 reactions and 18 genes.
The model file names no subsystems; reactions are grouped by the subsystem or pathway that their identifiers have in BiGG, VMH, KEGG or MetaCyc, so a group may be only a fragment of its pathway.

- Cys-Gly + H2O -> L-Cysteine + Glycine in the cytosol. Alanyl aminopeptidase (cys-gly) (EC 3.4.13.18), encoded by WP_063670070.1 or WP_063673567.1 or WP_063673877.1 or WP_063674100.1.
- O-Acetyl-L-serine + Reduced thioredoxin + Thiosulfate <-> Acetate + L-Cysteine + H+ + Sulfite + Oxidized thioredoxin in the cytosol. Cysteine synthase  Thiosulfate (EC 2.5.1.47, 2.5.1.49, 4.2.99.8), encoded by WP_063670360.1.
- L-Cysteine + H2O -> Hydrogen sulfide + Ammonium + Pyruvate in the cytosol. Cysteine Desulfhydrase (EC 4.4.1.8), encoded by WP_063673171.1.
- O-Acetyl-L-serine + Hydrogen sulfide -> Acetate + L-Cysteine + H+ in the cytosol. Cysteine synthase (EC 2.5.1.65), encoded by WP_063670360.1 or WP_063673317.1.
- O-Acetyl-L-serine + Hydrogen sulfide -> Acetate + L-Cysteine in the cytosol. Cysteine synthase (EC 2.5.1.47, 2.5.1.65), encoded by WP_063670360.1.
- ATP + GTP + H2O + Sulfate -> Adenosine 5'-phosphosulfate + GDP + Phosphate + Diphosphate in the cytosol. Sulfate adenyltransferase (EC 2.7.7.4), encoded by WP_017463590.1.
- Adenosine 5'-phosphosulfate + ATP -> ADP + H+ + 3'-Phosphoadenylyl sulfate in the cytosol. Adenylyl-sulfate kinase (EC 2.7.1.25), encoded by WP_063672958.1.
- 3'-Phosphoadenylyl sulfate + Reduced thioredoxin -> 2 H+ + Adenosine 3',5'-bisphosphate + Sulfite + Oxidized thioredoxin in the cytosol. Phosphoadenylyl-sulfate reductase (thioredoxin) (EC 1.8.4.8), encoded by WP_017463719.1 or WP_063670357.1 or (WP_017463719.1 and WP_063670357.1) or (WP_063670357.1 and WP_063672030.1).
- H2O + Adenosine 3',5'-bisphosphate -> AMP + Phosphate in the cytosol. 3',5'-bisphosphate nucleotidase (EC 3.1.3.7), encoded by WP_063672640.1.
- Glutaredoxin (reduced) + 3'-Phosphoadenylyl sulfate -> Glutaredoxin (oxidized) + 2 H+ + Adenosine 3',5'-bisphosphate + Sulfite in the cytosol. Phosphoadenylyl-sulfate reductase (glutaredoxin) (EC 1.8.4.8), encoded by WP_063670357.1 or WP_063671304.1 or WP_063672514.1 or (WP_063670357.1 and WP_063671304.1) or (WP_063670357.1 and WP_063672514.1).
- Acetyl-CoA + L-Serine <-> O-Acetyl-L-serine + CoA in the cytosol. Serine O-acetyltransferase (EC 2.3.1.30), encoded by WP_063672380.1 or WP_063674008.1.
- O-Acetyl-L-serine + Thiosulfate -> Acetate + S-Sulfo-L-cysteine in the cytosol. O-acetyl-L-serine sulfhydrylase (EC 2.5.1.47), encoded by WP_063669943.1 or WP_063670360.1.

Genes: WP_063672958.1, WP_063670360.1, WP_063670070.1, WP_063673567.1, WP_063673877.1, WP_063674100.1, WP_063672640.1, WP_063673171.1, WP_063673317.1, WP_017463719.1, WP_063670357.1, WP_063672030.1, WP_063671304.1, WP_063672514.1, WP_017463590.1, WP_063672380.1, WP_063674008.1, WP_063669943.1